Organism: Rhodobacter capsulatus SB 1003, genome GCF_000021865.1 (Alphaproteobacteria); 1 of 26 orthologous groups of one pathway present.

- PsbD, Photosystem II reaction center D2, PsbD (COG5719): RCAP_RS03485 (WP_013066437.1, 282 aa), RCAP_RS03490 (WP_013066438.1, 307 aa)
Not found in this genome: PsbA (COG5716), PsbB (COG5717), PsbC (COG5718), PsbE (COG5720), PsbF (COG5721), PsbH (COG5722), PsbI (COG5723), PsbJ (COG5724), PsbK (COG5725), PsbL (COG5726), PsbM (COG5727), PsbN (COG5728), PsbO (COG5729), PsbP (COG5730), PsbT (COG5731), PsbW (COG5732), PsbX (COG5733), PsbY (COG5734), PsbZ (COG5735), Psb27 (COG5736), PsbU (COG5737), PsbV (COG5738), PsbQ (COG5739), THF1 (COG5740), Ycf12 (COG5741)

Pathway or system: Photosystem II.
